L-methionine biosynthesis II (plants)

Organism: Kalanchoe laxiflora
Source: KlaxifloraCyc enzyme list, placed on PMN pathways by enzyme name (computationally predicted pathway/genome database)

Steps:
1. L-homoserine + ATP => H+ + O-phospho-L-homoserine + ADP (EC 2.7.1.39; HOMOSERKIN-RXN)
   enzyme: homoserine kinase, encoded by Kalax.0646s0030, Kalax.0013s0091
2. L-cysteine + O-phospho-L-homoserine => L-cystathionine + phosphate (EC 2.5.1.48; CYSPH-RXN)
   no enzyme is linked to this step in the database
3. L-cystathionine => 2-aminoprop-2-enoate + L-homocysteine (EC 4.4.1.8; RXN-15131)
   no enzyme is linked to this step in the database
4. 2-aminoprop-2-enoate => 2-iminopropanoate (RXN-15124; spontaneous)
5. 2-iminopropanoate + H2O => pyruvate + ammonium (EC 3.5.99.10; RXN-15127; spontaneous)
   enzyme: 2-iminopropanoate deaminase, encoded by Kalax.0014s0067, Kalax.0372s0019, Kalax.0007s0092, Kalax.0308s0035
6. 5-methyltetrahydropteroyl tri-L-glutamate + L-homocysteine => tetrahydropteroyl tri-L-glutamate + L-methionine (EC 2.1.1.14; HOMOCYSMET-RXN)
   enzyme: cobalamin-independent homocysteine transmethylase, encoded by Kalax.0283s0004, Kalax.0584s0013, Kalax.0125s0026, Kalax.0585s0013, Kalax.0020s0064, Kalax.0281s0015, Kalax.0011s0213, Kalax.0480s0009
   follows step 3

Genes (14): Kalax.0646s0030, Kalax.0013s0091, Kalax.0014s0067, Kalax.0372s0019, Kalax.0007s0092, Kalax.0308s0035, Kalax.0283s0004, Kalax.0584s0013, Kalax.0125s0026, Kalax.0585s0013, Kalax.0020s0064, Kalax.0281s0015, Kalax.0011s0213, Kalax.0480s0009

Identifier: PWY-702
Synonyms: L-methionine biosynthesis via O-phospho-homoserine
Pathway class: L-methionine De Novo Biosynthesis
Part of: superpathway of L-lysine, L-threonine and L-methionine biosynthesis II
Evidence in the reference record: computational

Summary (from the reference record of this pathway):
Methionine biosynthesis in plants differs from that in microorganisms. O-phospho-homoserine, instead of O-succinyl-homoserine, is the intermediate converting homoserine to cystathionine. Plants can utilize 5-methyltetrahydropteroyltriglutamate, S-methylmethionine, and S-adenosylmethionine as methyl donors in converting homocysteine to methionine.
